Purine and Pyrimidine Biosynthesis in Auricoccus indicus S31
Subsystem of EMBL GEMs Auricoccus indicus S31, a genome-scale metabolic model of Auricoccus indicus S31. It holds 22 reactions and 24 genes.
The model file names no subsystems; reactions are grouped by the subsystem or pathway that their identifiers have in BiGG, VMH, KEGG or MetaCyc, so a group may be only a fragment of its pathway.

reaction | equation | compartment | EC | gene rule | PMID
ADSS: Adenylosuccinate synthase | L-Aspartate + GTP + IMP -> N6-(1,2-Dicarboxyethyl)-AMP + GDP + 2 H+ + Phosphate | cytosol | 6.3.4.4 | WP_077141088.1 | -
ADSL1r: Adenylsuccinate lyase | N6-(1,2-Dicarboxyethyl)-AMP <-> AMP + Fumarate | cytosol | 4.3.2.2 | WP_077139881.1 | -
ADSL2r: Adenylosuccinate lyase | (S)-2-[5-Amino-1-(5-phospho-D-ribosyl)imidazole-4-carboxamido]succinate <-> 5-Amino-1-(5-Phospho-D-ribosyl)imidazole-4-carboxamide + Fumarate | cytosol | 4.3.2.2 | WP_077139881.1 | -
AICART: Phosphoribosylaminoimidazolecarboxamide formyltransferase | 10-Formyltetrahydrofolate + 5-Amino-1-(5-Phospho-D-ribosyl)imidazole-4-carboxamide <-> 5-Formamido-1-(5-phospho-D-ribosyl)imidazole-4-carboxamide + 5,6,7,8-Tetrahydrofolate | cytosol | 2.1.2.3 | WP_077140003.1 | -
IMPC: IMP cyclohydrolase | H2O + IMP <-> 5-Formamido-1-(5-phospho-D-ribosyl)imidazole-4-carboxamide | cytosol | 3.5.4.10 | WP_077140003.1 | -
GARFT: Phosphoribosylglycinamide formyltransferase | 10-Formyltetrahydrofolate + N1-(5-Phospho-D-ribosyl)glycinamide <-> N2-Formyl-N1-(5-phospho-D-ribosyl)glycinamide + H+ + 5,6,7,8-Tetrahydrofolate | cytosol | 2.1.2.2 | WP_077140002.1 | -
PRFGS: Phosphoribosylformylglycinamidine synthase | ATP + N2-Formyl-N1-(5-phospho-D-ribosyl)glycinamide + L-Glutamine + H2O -> ADP + 2-(Formamido)-N1-(5-phospho-D-ribosyl)acetamidine + L-Glutamate + H+ + Phosphate | cytosol | 6.3.5.3 | WP_077139990.1 or (WP_077139997.1 and WP_077139998.1 and WP_077139999.1) | -
PRAIS: Phosphoribosylaminoimidazole synthase | ATP + 2-(Formamido)-N1-(5-phospho-D-ribosyl)acetamidine -> ADP + 5-amino-1-(5-phospho-D-ribosyl)imidazole + 2 H+ + Phosphate | cytosol | 6.3.3.1 | WP_077140001.1 | -
AIRC2: Phosphoribosylaminoimidazole carboxylase | 5-amino-1-(5-phospho-D-ribosyl)imidazole + ATP + Bicarbonate -> 5-phosphoribosyl-5-carboxyaminoimidazole + ADP + H+ + Phosphate | cytosol | 6.3.4.18 | WP_077139995.1 | -
AIRC3: Phosphoribosylaminoimidazole carboxylase (mutase rxn) | 5-amino-1-(5-phospho-D-ribosyl)imidazole-4-carboxylate <-> 5-phosphoribosyl-5-carboxyaminoimidazole | cytosol | 5.4.99.18 | WP_077139994.1 | -
ASPCT: Aspartate carbamoyltransferase | L-Aspartate + Carbamoyl phosphate -> N-Carbamoyl-L-aspartate + H+ + Phosphate | cytosol | 2.1.3.2 | WP_077140441.1 | -
DHORTS: Dihydroorotase | (S)-Dihydroorotate + H2O <-> N-Carbamoyl-L-aspartate + H+ | cytosol | 3.5.2.3 | WP_077140440.1 | -
CTPS2: CTP synthase (glutamine) | ATP + L-Glutamine + H2O + UTP -> ADP + CTP + L-Glutamate + 2 H+ + Phosphate | cytosol | 6.3.4.2 | WP_077139761.1 | -
DHORDi: Dihydoorotic acid dehydrogenase  irreversible | (S)-Dihydroorotate + O2 -> Hydrogen peroxide + Orotate | cytosol | 1.3.99.11 | WP_077140436.1 and WP_077140437.1 | -
ORPT: Orotate phosphoribosyltransferase | Orotidine 5'-phosphate + Diphosphate <-> Orotate + 5-Phospho-alpha-D-ribose 1-diphosphate | cytosol | 2.4.2.10 | WP_077140434.1 | -
GLUPRT: Glutamine phosphoribosyldiphosphate amidotransferase | L-Glutamine + H2O + 5-Phospho-alpha-D-ribose 1-diphosphate -> L-Glutamate + Diphosphate + 5-Phospho-beta-D-ribosylamine | cytosol | 2.4.2.14 | WP_077140000.1 | -
PRAGSr: Phosphoribosylglycinamide synthase | ATP + Glycine + 5-Phospho-beta-D-ribosylamine <-> ADP + N1-(5-Phospho-D-ribosyl)glycinamide + H+ + Phosphate | cytosol | 6.3.4.13 | WP_077140004.1 | -
IMPD: IMP dehydrogenase | H2O + IMP + Nicotinamide adenine dinucleotide -> H+ + Nicotinamide adenine dinucleotide - reduced + Xanthosine 5'-phosphate | cytosol | 1.1.1.205 | WP_077141064.1 | -
GMPS2: GMP synthase | ATP + L-Glutamine + H2O + Xanthosine 5'-phosphate -> AMP + L-Glutamate + GMP + 2 H+ + Diphosphate | cytosol | 6.3.5.2 | WP_077141063.1 | -
GK2: Guanylate kinase  GMPdATP | DATP + GMP <-> DADP + GDP | cytosol | 2.7.4.8 | WP_077140431.1 | -
OMPDC: Orotidine-5'-phosphate decarboxylase | H+ + Orotidine 5'-phosphate -> CO2 + UMP | cytosol | 4.1.1.23 | WP_077140435.1 | -
PRASCSi: Phosphoribosylaminoimidazolesuccinocarboxamide synthase | 5-amino-1-(5-phospho-D-ribosyl)imidazole-4-carboxylate + L-Aspartate + ATP -> (S)-2-[5-Amino-1-(5-phospho-D-ribosyl)imidazole-4-carboxamido]succinate + ADP + H+ + Phosphate | cytosol | 6.3.2.6 | WP_077139996.1 | -

Genes: WP_077139881.1, WP_077141088.1, WP_077140003.1, WP_077139995.1, WP_077139994.1, WP_077140441.1, WP_077139761.1, WP_077140436.1, WP_077140437.1, WP_077140440.1, WP_077140002.1, WP_077140431.1, WP_077140000.1, WP_077141063.1, WP_077141064.1, WP_077140435.1, WP_077140434.1, WP_077140004.1, WP_077140001.1, WP_077139996.1, WP_077139990.1, WP_077139997.1, WP_077139998.1, WP_077139999.1